Ogg1
Organism: Mus musculus (translated from human by orthology)
Modification: phosphorylation
Evidence: text mining, prediction, high-throughput screens or automatic expansion of pathway diagrams; not curated as such by hand; the effect may be indirect
Protein name: N-glycosylase/DNA lyase

Proteins and sites reported downstream:
Rela: Ser276 [REACH; PMID 30240634, 30240635]